# Csa11g099960 targets

Organism: Camelina sativa
Source: PlantRegMap
Method: promoter motif matches that lie in conserved elements or pass the FunTFBS conservation filter

Targets with a functional binding site (FunTFBS) (1408):
Csa12g031910 Csa17g026390 Csa04g065810 Csa05g062160 Csa01g024640 Csa03g033690 Csa06g020320 Csa19g040720 Csa12g030450 Csa03g053490 Csa06g001490 Csa09g052990 Csa15g010720 Csa15g024870 Csa12g042310 Csa11g091160 Csa16g007720 Csa06g050540 Csa10g051820 Csa17g009920 Csa01g030000 Csa12g009580 Csa03g011280 Csa08g007660 Csa14g060230
Csa05g002980 Csa01g044950 Csa02g076890 Csa03g010730 Csa03g059010 Csa18g021950 Csa18g030640 Csa09g079360 Csa09g009870 Csa03g018590 Csa07g056600 Csa19g013710 Csa06g048300 Csa04g060490 Csa07g056890 Csa08g006890 Csa08g011950 Csa20g025950 Csa07g012530 Csa14g059800 Csa14g011910 Csa13g002710 Csa11g082610 PRL1 Csa20g060900
Csa18g027120 Csa20g018370 Csa17g028770 Csa13g022900 Csa10g009030 Csa06g021510 Csa03g028580 Csa03g061520 Csa06g036540 Csa13g053910 Csa19g013230 Csa12g061730 Csa17g088380 Csa07g058420 Csa19g015310 Csa03g029300 Csa15g005500 Csa19g014610 Csa06g052460 Csa07g060060 Csa08g061780 Csa10g042480 Csa13g011520 Csa16g037710 Csa04g053930
Csa01g010560 Csa05g089810 Csa07g060110 Csa07g053610 Csa12g026610 Csa06g033250 Csa03g021510 Csa10g042630 Csa04g047410 Csa15g052690 Csa08g054170 Csa01g016420 Csa20g023520 Csa07g050890 Csa15g055360 Csa01g022770 Csa06g042820 Csa10g002100 Csa09g026320 Csa17g051560 Csa18g021930 Csa09g091940 Csa17g067000 Csa13g007360 Csa20g021360
Csa04g040250 Csa14g006420 Csa01g010230 Csa04g049680 Csa16g041730 Csa13g003700 Csa11g005210 Csa18g037010 Csa12g042460 Csa16g027980 Csa03g010360 Csa10g020660 Csa17g017160 Csa12g008690 Csa14g045530 Csa17g069250 Csa06g052710 Csa05g048410 Csa01g011910 Csa13g020050 Csa12g034310 Csa17g005570 Csa19g005350 Csa02g054560 Csa16g054980
Csa03g010350 Csa11g103530 Csa17g051740 Csa01g015430 Csa11g074710 Csa16g003710 Csa09g045330 Csa05g034470 Csa10g008150 Csa13g056410 Csa11g103740 Csa12g074770 Csa19g043600 Csa07g017250 Csa15g002340 Csa10g038580 Csa08g059090 Csa18g021940 Csa10g045450 Csa03g014650 Csa16g047260 Csa13g002720 Csa15g078070 Csa09g076090 Csa17g026010
Csa05g017810 Csa20g002880 Csa06g023030 Csa16g030730 Csa16g005700 Csa05g001770 Csa13g008110 Csa03g055180 Csa19g005850 Csa05g002430 Csa07g053120 Csa10g046660 Csa14g039550 Csa06g031570 Csa01g030390 Csa15g010990 Csa01g002780 Csa11g014890 Csa03g028070 Csa11g009770 Csa15g021660 Csa09g039360 Csa16g038180 Csa02g006130 Csa04g061940
Csa01g041410 Csa11g094810 Csa11g051180 Csa19g014340 Csa05g015480 Csa09g097010 Csa01g010210 Csa17g010150 Csa08g014470 Csa03g013260 Csa17g013360 Csa02g001130 Csa13g021190 Csa04g049750 Csa13g006980 Csa18g029830 Csa08g061710 Csa14g043830 Csa11g010540 Csa19g036510 Csa16g036160 Csa04g053170 Csa19g024940 Csa08g059290 Csa17g024850
Csa03g022410 Csa20g006650 Csa16g017470 Csa12g082090 Csa07g008870 Csa01g038430 Csa03g011930 Csa07g033520 Csa07g011240 Csa05g002130 Csa09g052930 Csa08g053820 Csa05g034460 Csa16g041360 Csa20g067420 Csa16g018280 Csa12g025830 Csa13g002730 Csa09g009130 Csa14g004690 Csa15g027740 Csa19g031350 Csa13g055900 Csa20g033090 Csa14g025690
Csa04g060520 Csa09g069270 Csa03g034970 Csa20g006640 Csa09g075440 Csa03g032390 Csa06g019120 Csa15g011080 Csa13g048480 Csa06g038800 Csa07g044370 Csa10g021870 Csa11g041240 Csa05g052450 Csa01g030670 Csa18g031390 Csa15g014450 Csa14g043230 Csa02g062580 Csa18g028820 Csa04g003150 Csa08g053810 Csa15g076420 Csa05g003200 Csa13g047490
Csa04g054320 Csa08g058900 Csa03g036570 Csa09g081300 Csa08g057870 Csa09g050050 Csa03g036060 Csa07g012480 Csa13g010370 Csa16g032030 Csa20g018630 Csa16g050750 Csa12g055400 Csa03g012150 Csa07g001030 Csa17g033760 Csa02g047610 Csa12g022320 Csa20g028410 Csa04g015470 Csa13g013470 Csa01g008940 Csa02g067700 Csa03g002800 Csa03g061460
Csa02g069890 Csa19g034110 Csa10g004550 Csa04g041210 Csa01g025240 Csa12g014670 Csa12g029400 Csa09g069760 Csa07g033830 Csa18g021320 Csa02g032380 Csa08g014870 Csa08g060460 Csa07g043160 Csa07g013610 Csa19g025460 Csa20g082080 Csa17g094490 Csa13g024990 Csa11g030680 Csa06g054550 Csa13g004020 Csa19g033310 Csa03g051350 Csa15g005810
Csa13g053940 Csa20g015730 Csa14g041710 Csa18g037000 Csa11g091900 Csa15g048570 Csa06g027250 Csa09g003210 Csa05g006170 Csa10g021620 Csa01g016690 Csa00666s050 Csa03g059170 Csa05g017340 Csa18g021920 Csa11g003940 Csa20g006950 Csa02g065480 Csa18g036770 Csa10g021630 Csa01g036360 Csa18g031400 Csa07g034440 Csa07g011230 Csa18g005480
Csa17g069390 Csa11g098700 Csa04g033610 Csa01g002790 Csa17g024480 Csa11g105030 Csa07g048450 Csa07g060940 Csa14g042120 Csa04g053250 Csa11g064850 Csa01g001470 Csa16g041740 Csa08g060570 Csa18g023800 Csa08g015140 Csa13g055280 Csa01g025370 Csa09g045230 Csa10g024880 Csa09g074050 Csa09g052340 Csa16g002940 Csa20g038790 Csa07g016980
Csa05g003740 Csa10g009720 Csa18g035070 Csa06g016810 Csa11g023380 Csa02g020380 Csa15g024880 Csa16g034730 Csa20g008330 Csa15g031190 Csa07g038750 Csa05g092090 Csa14g008130 Csa16g048480 Csa13g019650 Csa11g022390 Csa13g055270 Csa06g051060 Csa03g034270 Csa01g024690 Csa16g001760 Csa16g016720 Csa03g001300 Csa13g041610 Csa17g071480
Csa08g061570 Csa02g062810 Csa10g049760 Csa01g008980 Csa17g090150 Csa05g011410 Csa17g014480 Csa16g015070 Csa19g026370 Csa14g031590 Csa17g021590 Csa01g043840 Csa12g016770 Csa16g005520 Csa07g012550 Csa05g013550 Csa05g038540 Csa10g011680 Csa18g034100 Csa08g002970 Csa08g061560 Csa17g088250 Csa07g016760 Csa14g036570 Csa12g016320
Csa02g058410 Csa07g062640 Csa17g007520 Csa12g012970 Csa01g021430 Csa11g100410 Csa01g020360 Csa20g017370 Csa11g015120 Csa04g060980 Csa10g033050 Csa09g081490 Csa14g059830 Csa04g002420 Csa12g010280 Csa15g008150 Csa10g009400 Csa01g005830 Csa02g072070 Csa19g058080 Csa12g040620 Csa14g032720 Csa05g001760 Csa11g097200 Csa11g009730
FBS4 Csa16g001820 Csa16g030410 Csa14g002740 Csa17g011930 Csa05g002970 Csa13g017850 Csa20g076140 Csa11g008680 Csa11g093580 Csa16g044800 Csa12g016640 Csa11g008930 Csa15g072400 Csa09g050300 Csa17g071420 Csa01g027410 Csa07g011490 Csa10g025180 Csa08g009060 Csa05g016820 Csa05g095930 Csa20g019250 Csa08g028030 Csa13g006760
Csa10g007910 Csa03g026980 Csa14g055800 Csa01g001570 Csa13g027380 Csa18g023440 Csa14g057280 Csa02g042880 Csa17g014910 Csa06g038810 Csa07g061470 Csa03g024400 Csa11g084230 Csa12g043040 Csa11g061270 Csa17g055620 Csa11g062870 Csa08g015510 Csa03g048600 Csa11g090460 Csa09g084340 Csa03g017380 Csa03g010720 Csa12g001250 Csa11g043050
Csa05g038170 Csa03g056480 Csa13g023580 Csa19g012830 Csa08g040330 Csa11g088830 Csa05g083390 Csa02g058220 Csa03g050840 Csa05g020880 Csa08g008650 Csa01g021730 Csa11g102610 Csa18g037960 Csa05g058080 Csa14g064660 Csa02g055830 Csa03g053860 Csa15g011060 Csa20g008140 Csa16g037820 Csa15g010840 Csa17g031100 Csa20g008550 Csa03g037900
Csa14g004680 Csa16g039240 Csa14g006160 Csa09g058740 Csa09g050500 Csa11g009440 Csa11g017490 Csa07g064130 Csa11g082620 Csa11g014570 Csa02g026590 Csa12g011470 Csa20g005350 Csa03g062520 Csa10g015010 Csa17g001720 Csa07g060660 Csa13g034420 Csa14g014910 Csa12g043050 Csa03g025580 Csa18g029820 Csa15g006020 Csa02g005530 Csa04g065310
Csa20g077600 Csa19g011290 Csa02g029640 Csa01g003140 Csa11g017880 Csa13g025050 Csa05g044650 Csa11g005410 Csa14g008330 Csa07g002020 Csa05g005540 Csa19g008560 Csa04g063200 Csa11g104840 Csa05g074970 Csa09g071710 Csa03g036550 Csa05g032110 Csa16g030720 Csa07g008440 Csa11g102080 Csa13g002690 Csa06g036820 Csa09g087600 Csa09g070040
Csa07g061460 Csa03g056360 Csa16g005600 Csa14g049850 Csa03g055100 Csa15g078160 Csa13g028410 Csa10g030820 Csa02g037450 Csa07g037300 Csa11g055590 Csa09g094290 Csa14g039540 Csa04g039690 Csa09g074070 Csa02g058950 Csa20g008190 Csa12g034280 Csa06g053420 Csa03g005620 Csa11g093110 Csa10g030050 Csa17g043650 Csa17g094050 Csa05g046210
Csa12g025460 Csa11g004200 Csa19g024490 Csa19g021660 Csa02g048980 Csa01g020660 Csa19g016710 Csa16g043760 Csa13g028120 Csa08g035140 Csa04g050240 Csa14g066230 Csa14g032520 Csa18g022560 Csa09g037100 Csa11g081190 Csa01g039950 Csa16g006650 Csa07g061330 Csa09g077640 Csa09g052970 Csa06g041160 Csa05g092730 Csa18g032910 Csa03g013250
Csa14g036780 Csa01g009520 Csa04g051190 Csa15g018970 Csa11g066410 Csa16g055610 Csa04g052590 Csa11g018390 Csa10g020360 Csa02g073780 Csa07g013370 Csa04g028540 Csa20g025880 Csa04g039680 Csa02g064620 Csa11g008910 Csa11g103770 Csa14g017950 Csa03g006770 Csa15g002820 Csa12g053660 Csa17g047370 Csa08g029970 Csa16g012770 Csa02g008000
Csa14g055110 Csa07g062220 Csa03g014110 Csa08g035130 Csa17g008180 Csa05g003870 Csa06g021500 Csa17g011260 Csa15g034760 Csa12g042810 Csa05g020140 Csa05g079490 Csa05g095740 Csa02g026430 Csa04g062580 Csa11g088990 Csa02g064610 Csa09g095260 Csa20g055510 Csa20g024040 Csa15g014990 Csa03g053500 Csa16g043840 Csa15g009510 Csa19g031360
Csa01g002540 Csa20g040820 Csa05g095750 Csa04g030920 Csa20g032280 Csa07g052780 Csa04g049670 Csa13g028350 Csa13g015900 Csa02g043520 Csa04g047810 Csa07g052220 Csa05g003360 Csa17g092310 Csa09g062690 Csa10g040660 Csa16g012320 Csa11g012210 Csa20g046070 Csa19g052320 Csa16g052010 Csa01g021190 Csa15g005040 Csa07g053130 Csa10g039900
Csa16g055670 Csa15g050030 Csa14g018120 Csa14g013720 Csa12g025000 Csa10g040170 Csa12g057050 Csa01g011810 Csa19g002560 Csa16g023540 Csa17g016230 Csa13g010490 Csa10g016400 Csa03g024840 Csa03g015750 Csa01g008740 Csa12g017910 Csa15g006180 Csa14g009170 Csa19g021690 Csa11g008640 Csa11g014880 Csa08g008980 Csa16g056550 Csa11g091910
Csa10g011180 Csa14g067760 Csa16g051030 Csa09g070050 Csa09g078950 Csa06g053250 Csa06g051140 Csa19g013560 Csa11g102510 Csa12g013280 Csa07g058160 Csa04g065060 Csa13g009280 Csa13g008290 Csa19g057980 Csa12g060240 Csa12g003070 Csa18g033220 Csa12g065560 Csa05g085740 Csa17g019220 Csa11g066630 Csa20g048800 Csa06g023970 Csa07g013500
Csa17g034820 Csa12g081190 Csa01g030650 Csa20g016020 Csa17g019230 Csa16g042560 Csa13g010480 Csa06g038880 Csa13g041440 Csa13g018930 Csa01g007720 Csa11g041260 Csa08g047250 Csa04g043990 Csa07g046760 Csa11g021060 Csa03g018960 Csa04g040720 Csa05g034380 Csa11g094300 Csa02g068520 Csa14g042110 Csa14g017020 Csa17g024030 Csa19g029320
Csa08g005620 Csa08g022570 SWI1 Csa10g030970 Csa18g031100 Csa07g057940 Csa08g055090 Csa02g067530 Csa07g007860 Csa13g007950 Csa03g061990 Csa13g055290 Csa02g004520 Csa17g029660 Csa20g021940 Csa11g069850 Csa09g078830 Csa09g083900 Csa13g015670 Csa10g039890 Csa14g036790 Csa06g043230 Csa09g002900 Csa18g031570 Csa08g002960
Csa18g032410 Csa19g014350 Csa03g061980 Csa07g003010 Csa01g008820 Csa05g034040 Csa13g016990 Csa10g019240 Csa02g074560 Csa10g002970 Csa05g017290 Csa20g003750 Csa04g066560 Csa08g011600 Csa14g065030 Csa12g081550 Csa12g030610 Csa06g021750 Csa09g085790 Csa11g006940 Csa05g053560 Csa08g001060 Csa06g002110 Csa20g009620 Csa08g023090
Csa10g015220 Csa16g008750 Csa20g020890 Csa20g041130 Csa11g009780 Csa11g101250 Csa13g008330 Csa12g013630 Csa14g049260 Csa17g027370 Csa14g014510 Csa14g003210 Csa09g095110 Csa16g001830 Csa20g079520 Csa16g047350 Csa09g078470 Csa20g073310 Csa03g018370 Csa13g019030 Csa14g055120 Csa04g035200 Csa03g016490 Csa17g017330 Csa11g067980
Csa05g023600 Csa04g052500 Csa12g009700 Csa03g033410 Csa17g030670 COP13 Csa19g011280 Csa11g102290 Csa10g016680 Csa09g071130 Csa05g015950 Csa09g087360 Csa20g079530 Csa16g009120 Csa14g001230 Csa07g062630 Csa01g001220 Csa14g055450 Csa05g095530 Csa02g024560 Csa11g014870 Csa08g010830 Csa16g019950 Csa12g026090 Csa14g034070
Csa20g041660 Csa12g009400 Csa11g020170 Csa12g070920 Csa15g076430 Csa17g029180 Csa03g036560 Csa06g019550 Csa05g014070 Csa12g049690 Csa19g023890 Csa19g003300 Csa13g006840 Csa10g010760 Csa14g020850 Csa10g030830 Csa10g020310 Csa02g064090 Csa07g034450 Csa02g074230 Csa11g066860 Csa19g005220 Csa07g001990 Csa16g025300 Csa17g042180
Csa10g009730 Csa19g035950 Csa13g010660 Csa02g074150 Csa09g052300 Csa17g024840 Csa04g025860 Csa07g064280 Csa07g056610 Csa18g008940 Csa15g034730 Csa02g065470 Csa11g093740 Csa08g056440 Csa20g020780 Csa02g002080 Csa15g017010 Csa18g034310 Csa01g027920 Csa03g004730 Csa09g050030 Csa14g031960 Csa19g058480 Csa08g006290 Csa09g051470
Csa19g040910 Csa05g083140 Csa13g015600 Csa02g037210 Csa05g006500 Csa07g062190 Csa08g049780 Csa07g013490 Csa10g008880 Csa07g001460 Csa02g033540 Csa03g037530 Csa17g019130 Csa11g001780 Csa13g013980 Csa13g012150 Csa20g005250 Csa18g028300 Csa10g028440 Csa11g016640 Csa18g020350 Csa14g042130 Csa05g064800 Csa10g017550 Csa13g052720
Csa11g102780 Csa19g007250 Csa06g053910 Csa05g017880 Csa15g005600 Csa13g014970 Csa18g005850 Csa17g051570 Csa01g030660 Csa20g003110 Csa17g017080 Csa02g022930 Csa08g058800 Csa03g061330 Csa06g006090 Csa12g009870 Csa05g013990 Csa06g024160 Csa05g032100 Csa19g010480 Csa16g038660 Csa10g011350 Csa12g046780 Csa06g037980 Csa15g027730
Csa11g070550 Csa10g029170 Csa01g003450 Csa13g037700 Csa05g003050 Csa03g025150 Csa06g031290 Csa17g034850 Csa10g050200 Csa08g009050 Csa03g018700 Csa05g014850 Csa11g081170 Csa09g040880 Csa14g008340 Csa16g046550 Csa15g056810 Csa11g064880 Csa13g006190 Csa09g009760 Csa11g009000 Csa10g007900 Csa20g011500 Csa15g021050 Csa03g061710
Csa06g028110 Csa02g061650 Csa06g037860 Csa01g012160 Csa18g026830 Csa01g022080 Csa17g026400 Csa03g015380 Csa06g026600 Csa11g032620 Csa14g009960 Csa17g014310 Csa02g044890 Csa03g021220 Csa14g018070 Csa02g064520 LSMT-L Csa20g048830 Csa14g038770 Csa18g031560 Csa11g053510 Csa11g093570 Csa17g034140 Csa09g087670 Csa16g050790
Csa02g062820 Csa06g028100 Csa09g078020 Csa06g050520 Csa14g008280 Csa20g057450 Csa06g027380 Csa17g051550 Csa12g069690 Csa20g025890 Csa01g027400 Csa15g002470 Csa13g009940 Csa20g018120 Csa04g011880 Csa04g013850 Csa12g036770 Csa17g095380 Csa10g007240 Csa07g011190 Csa08g015090 Csa04g037620 Csa14g005000 Csa17g034950 Csa20g012560
Csa17g039570 Csa14g017660 Csa06g025830 Csa18g022070 Csa15g021310 Csa14g037660 Csa20g037600 Csa06g037160 Csa20g006920 Csa09g096300 Csa20g016380 Csa19g024480 Csa19g057880 Csa03g061770 Csa12g009610 Csa02g068370 Csa04g064910 Csa02g062530 Csa11g010370 Csa03g004740 Csa11g091710 Csa05g014690 Csa12g030420 Csa05g084880 Csa08g022730
Csa05g012780 Csa13g009930 Csa08g062990 Csa01g021500 Csa20g016740 Csa20g048490 Csa15g031660 Csa03g031020 Csa17g098680 Csa10g021860 Csa11g008670 Csa03g031000 Csa07g060930 Csa16g009290 Csa06g052340 Csa14g025790 Csa01g002340 Csa17g090020 Csa07g049880 Csa19g002660 Csa10g044680 Csa19g054290 Csa20g078380 Csa16g044450 Csa10g007860
Csa18g034130 Csa18g034730 Csa19g014110 Csa16g002470 Csa03g047470 Csa01g010900 Csa12g055590 Csa15g029510 Csa16g035810 Csa01g004870 Csa06g053920 Csa20g005110 Csa07g049800 Csa15g026450 Csa14g020130 Csa18g034340 Csa20g072070 Csa02g072080 Csa04g049060 Csa20g016010 Csa20g008250 Csa11g025760 Csa20g038610 Csa18g038960 Csa08g008730
Csa04g038780 Csa03g041510 Csa08g049140 Csa20g017360 Csa10g019650 Csa11g030690 Csa20g016730 Csa13g022910 Csa01g041530 Csa01g043850 Csa07g053350 Csa01g002380 Csa19g050750 Csa17g007610 Csa10g018790 Csa13g025150 Csa17g028470 RH20 Csa08g015070 Csa01g007820 Csa05g068600 Csa11g020510 Csa19g011210 Csa16g018930 Csa15g056900
Csa13g043200 Csa17g043100 Csa03g007270 Csa08g044540 Csa08g008400 Csa07g058120 Csa14g039280 Csa06g037580 Csa05g018780 Csa17g009810 Csa08g049010 Csa20g077460 Csa15g024230 Csa13g013460 Csa10g024660 Csa14g023730 Csa04g047320 Csa04g066030 Csa16g045970 Csa06g019600 Csa14g018910 Csa08g061100 Csa16g035420 Csa04g063330 Csa08g010810
Csa09g053450 Csa03g034720 Csa17g027270 Csa07g004460 Csa14g046920 Csa17g025580 Csa06g049110 Csa11g082250 Csa20g039570 Csa09g051060 Csa05g003750 Csa12g029760 Csa07g058130 Csa12g026620 Csa04g051370 Csa18g005470 Csa05g014260 Csa15g001610 Csa09g087370 Csa12g009390 Csa16g050120 Csa17g013170 Csa12g015890 Csa02g011170 Csa08g061790
Csa01g034870 Csa17g021430 Csa08g058810 Csa15g041770 Csa10g012120 Csa10g006060 Csa16g047140 Csa07g060150 Csa05g023690 Csa02g075770 Csa05g012640 Csa03g012640 Csa17g073240 Csa09g050060 Csa19g015170 Csa07g012640 Csa09g084350 Csa10g011340 Csa16g042310 Csa08g006880 Csa17g015270 Csa08g059100 Csa03g056350 Csa09g090100 Csa07g046810
Csa07g003420 Csa03g058460 Csa03g016840 Csa07g013540 Csa19g058150 Csa01g008060 Csa03g062950 Csa07g035760 Csa16g008010 Csa02g073040 Csa03g011400 Csa08g050540 Csa12g025490 Csa01g005380 Csa13g014640 Csa17g095060 Csa17g007540 Csa16g044790 Csa07g063690 Csa06g033220 Csa20g077590 Csa04g011960 Csa12g051650 Csa15g005560 Csa14g026590
Csa02g059020 Csa17g020640 Csa19g036400 Csa11g102370 Csa15g013970 Csa13g011270 Csa07g006900 Csa13g002750 Csa19g026230 Csa17g049980 Csa06g051080 Csa10g032470 Csa14g051140 Csa15g071780 Csa11g002760 Csa16g030170 Csa11g089690 Csa10g011290 Csa01g002460 Csa17g012650 Csa03g024410 Csa13g030410 Csa16g031130 Csa11g084630 Csa11g070530
Csa15g076840 Csa17g034250 Csa20g057540 Csa18g023450 Csa11g083210 Csa09g079540 Csa02g046510 Csa05g095910 Csa01g019310 Csa06g030840 Csa14g010210 Csa13g034980 Csa06g043580 Csa11g082640 Csa09g051600 Csa15g003750 Csa11g089450 Csa17g033960 Csa08g018190 Csa12g030140 Csa09g074060 Csa14g021710 Csa06g043590 Csa13g007690 Csa01g024380
Csa05g092300 Csa01g005570 Csa15g014170 Csa15g079870 Csa09g078860 Csa17g010340 Csa09g085490 Csa10g018710 Csa03g028620 Csa19g006700 Csa11g051190 Csa06g001010 Csa04g068100 Csa06g050510 Csa18g021140 Csa13g041540 Csa05g035470 Csa11g094590 Csa18g009240 Csa15g079640 Csa12g036780 Csa09g093110 Csa05g085180 Csa10g016370 Csa16g041670
Csa06g031580 Csa01g011800 Csa15g077940 Csa13g019260 Csa07g005090 Csa13g002740 Csa02g065060 Csa07g011510 Csa06g015430 Csa14g015890 Csa16g015570 Csa16g023790 Csa13g029120 Csa07g030150 Csa07g002000 Csa12g051210 Csa05g020930 Csa13g017660 Csa01g019080 Csa02g024610 Csa20g056090 Csa13g007680 Csa19g012200 Csa01g032310 Csa14g031790
Csa07g010560 Csa05g009370 Csa15g006010 Csa10g031930 Csa12g038910 Csa08g015500 Csa07g047400 Csa09g056820 Csa20g012590 Csa15g001090 Csa14g038560 Csa01g032260 Csa14g023340 Csa12g069770 Csa04g044600 Csa07g013460 Csa10g013010 Csa06g047780 Csa20g024430 Csa13g043210 Csa10g007870 Csa17g051580 Csa11g083620 Csa09g051150 Csa19g013720
Csa12g046790 Csa18g031630 Csa02g075510 Csa16g003570 Csa19g004960 Csa03g001030 Csa02g037990 Csa11g084080 Csa10g009680 Csa14g023880 Csa04g013840 Csa05g014120 Csa14g043180 Csa17g025310 Csa06g022730 Csa06g022220 Csa07g045650 Csa04g066550 Csa10g009410 Csa03g001310 Csa08g056670 Csa11g018790 Csa16g015110 Csa11g071430 Csa11g012150
Csa14g008350 Csa08g052500 Csa17g047200 Csa12g042410 Csa14g007850 Csa16g014310 Csa19g027830 Csa14g008270 Csa02g032220 Csa08g042940 Csa05g048590 Csa13g002700 Csa07g039840 Csa13g036210 Csa03g046770 Csa08g010260 Csa04g025850 Csa04g011000 Csa11g029700 Csa11g012200 Csa03g028370 Csa14g009890 Csa03g020170 Csa12g060080 Csa02g044560
Csa02g062100 Csa09g086560 Csa15g018080 Csa17g019210 Csa10g033060 Csa18g039550 Csa03g019810 Csa07g005100
